Organism: Micromonospora arborensis. Proteins placed by automatic annotation (unreviewed entries).

Sub-pathway: L-tryptophan from chorismate
Step 1 of 5: anthranilate synthase (EC 4.1.3.27). Genes: trpE (C7C45_13750, A0A318NN74)
  chorismate + L-glutamine = anthranilate + pyruvate + L-glutamate + H(+) [RHEA:21732]
Step 2 of 5: anthranilate phosphoribosyltransferase (EC 2.4.2.18). Genes: trpD (C7C45_14410, A0A318NJQ5)
  N-(5-phospho-beta-D-ribosyl)anthranilate + diphosphate = 5-phospho-alpha-D-ribose 1-diphosphate + anthranilate [RHEA:11768]
Step 3 of 5: phosphoribosylanthranilate isomerase (EC 5.3.1.24). Genes: trpF (C7C45_29655, A0A318NC36)
  N-(5-phospho-beta-D-ribosyl)anthranilate = 1-(2-carboxyphenylamino)-1-deoxy-D-ribulose 5-phosphate [RHEA:21540]
Step 4 of 5: indole-3-glycerol-phosphate synthase (EC 4.1.1.48). Genes: C7C45_29660 (A0A318NB46), trpC (C7C45_13735, A0A318NUU2)
  1-(2-carboxyphenylamino)-1-deoxy-D-ribulose 5-phosphate + H(+) = (1S,2R)-1-C-(indol-3-yl)glycerol 3-phosphate + CO2 + H2O [RHEA:23476]
Step 5 of 5: tryptophan synthase (EC 4.2.1.20). Genes: trpA (C7C45_13725, A0A318NJE5), trpA (C7C45_29640, A0A318NLI2), trpB (C7C45_13730, A0A318NN67)
  (1S,2R)-1-C-(indol-3-yl)glycerol 3-phosphate + L-serine = D-glyceraldehyde 3-phosphate + L-tryptophan + H2O [RHEA:10532]

Pathway: L-tryptophan biosynthesis (amino-acid biosynthesis) in Micromonospora arborensis.
